Chorismate biosynthesis in Megasphaera cerevisiae DSM 20462

Class: Metabolic intermediate biosynthesis. Proteins placed by automatic annotation (unreviewed entries).

Sub-pathway: chorismate from D-erythrose 4-phosphate and phosphoenolpyruvate
Step 1 of 7: 3-deoxy-7-phosphoheptulonate synthase (EC 2.5.1.54). Genes: AB840_12465 (A0A0J6WT25)
  D-erythrose 4-phosphate + phosphoenolpyruvate + H2O = 7-phospho-2-dehydro-3-deoxy-D-arabino-heptonate + phosphate [RHEA:14717]
Step 2 of 7: 3-dehydroquinate synthase (EC 4.2.3.4). Genes: aroB (AB840_13155, A0A0J6WSP2)
  7-phospho-2-dehydro-3-deoxy-D-arabino-heptonate = 3-dehydroquinate + phosphate [RHEA:21968]
Step 3 of 7: 3-dehydroquinate dehydratase (EC 4.2.1.10). Genes: aroD (AB840_11950, A0A0J6WQM4)
  3-dehydroquinate = 3-dehydroshikimate + H2O [RHEA:21096]
Step 4 of 7: shikimate dehydrogenase (NADP(+)) (EC 1.1.1.25). Genes: aroE (AB840_13175, A0A0J6WTN5)
  shikimate + NADP(+) = 3-dehydroshikimate + NADPH + H(+) [RHEA:17737]
Step 4 of 7: shikimate dehydrogenase (NADP(+)) (EC 1.1.1.25); quinate/shikimate dehydrogenase [NAD(P)(+)] (EC 1.1.1.282); quinate/shikimate dehydrogenase (NAD(+)) (EC 1.1.1.24). Genes: aroE (AB840_11940, A0A0J6WU83)
  shikimate + NADP(+) = 3-dehydroshikimate + NADPH + H(+) [RHEA:17737]
  shikimate + NAD(+) = 3-dehydroshikimate + NADH + H(+) [RHEA:17741]
  L-quinate + NAD(+) = 3-dehydroquinate + NADH + H(+) [RHEA:22364]
Step 5 of 7: shikimate kinase (EC 2.7.1.71). Genes: aroK (AB840_13180, A0A0J6WSP6), aroK (AB840_02925, A0A0J6WZP7)
  shikimate + ATP = 3-phosphoshikimate + ADP + H(+) [RHEA:13121]
Step 6 of 7: 3-phosphoshikimate 1-carboxyvinyltransferase (EC 2.5.1.19). Genes: aroA (AB840_13160, A0A0J6WQ51)
  3-phosphoshikimate + phosphoenolpyruvate = 5-O-(1-carboxyvinyl)-3-phosphoshikimate + phosphate [RHEA:21256]
Step 7 of 7: chorismate synthase (EC 4.2.3.5). Genes: aroC (AB840_13165, A0A0J6ZL06)
  5-O-(1-carboxyvinyl)-3-phosphoshikimate = chorismate + phosphate [RHEA:21020]
